One subsystem of Rhodococcus_sp__Leaf225_SEED_model (roschlec/phdproject), a genome-scale metabolic model of Rhodococcus sp. Leaf225: 13 reactions and 14 genes.
The model file names no subsystems; reactions are grouped by the subsystem or pathway that their identifiers have in BiGG, VMH, KEGG or MetaCyc, so a group may be only a fragment of its pathway.

- CoA + apo-ACP <=> Adenosine 3-5-bisphosphate + ACP in the cytosol_0. CoA:apo-[acyl-carrier-protein] pantetheinephosphotransferase (EC 2.7.8.-, 2.7.8.7), encoded by fig|1736300.4.peg.3532.
- ATP + PAN <=> ADP + H+ + 4-phosphopantothenate in the cytosol_0. ATP:pantothenate 4'-phosphotransferase (EC 2.7.1.33), encoded by fig|1736300.4.peg.3986 or (fig|1736300.4.peg.3848 or fig|1736300.4.peg.615) or (fig|1736300.4.peg.615 or fig|1736300.4.peg.3848).
- CTP + L-Cysteine + 4-phosphopantothenate => PPi + CMP + 2 H+ + (R)-4'-Phosphopantothenoyl-L-cysteine in the cytosol_0. 4 Phosphopantothenate L cysteine ligase (EC 6.3.2.5), encoded by fig|1736300.4.peg.2273.
- ATP + N-Pantothenoylcysteine <=> ADP + H+ + (R)-4'-Phosphopantothenoyl-L-cysteine in the cytosol_0. ATP:pantothenate 4'-phosphotransferase (EC 2.7.1.33), encoded by fig|1736300.4.peg.3848 or fig|1736300.4.peg.615.
- H+ + (R)-4'-Phosphopantothenoyl-L-cysteine => CO2 + Phosphopantetheine in the cytosol_0. N-[(R)-4'-Phosphopantothenoyl]-L-cysteine carboxy-lyase (EC 4.1.1.36), encoded by fig|1736300.4.peg.2273 and fig|1736300.4.peg.2273.
- ATP + Phosphopantetheine <=> PPi + Dephospho-CoA in the cytosol_0. ATP:pantetheine-4'-phosphate adenylyltransferase (EC 2.7.7.3), encoded by fig|1736300.4.peg.2023 or fig|1736300.4.peg.1444.
- ATP + Dephospho-CoA => ADP + CoA + H+ in the cytosol_0. ATP:dephospho-CoA 3'-phosphotransferase (EC 2.7.1.24), encoded by fig|1736300.4.peg.2999.
- ATP + Pantetheine <=> ADP + H+ + Phosphopantetheine in the cytosol_0. ATP:pantothenate 4'-phosphotransferase (EC 2.7.1.33, 2.7.1.34), encoded by fig|1736300.4.peg.3848 or fig|1736300.4.peg.615.
- ATP + L-Cysteine + 4-phosphopantothenate => PPi + AMP + 2 H+ + (R)-4'-Phosphopantothenoyl-L-cysteine in the cytosol_0. 4 Phosphopantothenate L cysteine ligase (EC 6.3.2.5, 6.3.2.51), encoded by fig|1736300.4.peg.2273.
- NADP + Pantoate <=> NADPH + H+ + 2-Dehydropantoate in the cytosol_0. Pantoate NADP plus 2 oxidoreductase (EC 1.1.1.169), encoded by fig|1736300.4.peg.3474 or fig|1736300.4.peg.4386 or fig|1736300.4.peg.4386.
- H2O + 3-Methyl-2-oxobutanoate + 5-10-Methylenetetrahydrofolate <=> Tetrahydrofolate + 2-Dehydropantoate in the cytosol_0. 5 10 Methylenetetrahydrofolate 3 methyl 2 oxobutanoate hydroxymethyltransferase (EC 2.1.2.11), encoded by fig|1736300.4.peg.3310 or fig|1736300.4.peg.345.
- NADPH + H+ + ALCTT <=> NADP + 2,3-Dihydroxy-isovalerate in the cytosol_0. 2,3-Dihydroxy-3-methylbutanoate:NADP+ oxidoreductase (isomerizing) (EC 1.1.1.86), encoded by fig|1736300.4.peg.3474 or fig|1736300.4.peg.3474.
- 2,3-Dihydroxy-isovalerate => H2O + 3-Methyl-2-oxobutanoate in the cytosol_0. 2,3-Dihydroxy-3-methylbutanoate hydro-lyase (EC 4.2.1.9), encoded by fig|1736300.4.peg.1218 or fig|1736300.4.peg.48.

Subsystem: Pantothenate and CoA biosynthesis